Carbohydrates and related molecules in Salinivibrio costicola subsp costicola ATCC 33508 LMG 11651
Subsystem of EMBL GEMs Salinivibrio costicola subsp costicola ATCC 33508 LMG 11651, a genome-scale metabolic model of Salinivibrio costicola subsp costicola ATCC 33508 LMG 11651. It holds 4 reactions and 3 genes.
The model file names no subsystems; reactions are grouped by the subsystem or pathway that their identifiers have in BiGG, VMH, KEGG or MetaCyc, so a group may be only a fragment of its pathway.

1. FORAMD, EC 3.5.1.49
   H2O + Formamide => Formate + Ammonium  (cytosol)
   Genes: WP_021023600.1

2. Glyoxalate carboligase, EC 4.1.1.47
   2 Glyoxylate + H+ => CO2 + 2 Hydroxy 3 oxopropanoate  (cytosol)

3. 2 hydroxy 3 oxopropionate reductase  NAD, EC 1.1.1, 1.1.1.60
   (R)-Glycerate + NAD+ <=> H+ + NADH + 2 Hydroxy 3 oxopropanoate  (cytosol)
   Genes: WP_021023856.1

4. Methyl cis aconitase
   2-Methylcitrate <=> Methylisocitrate  (cytosol)
   Genes: WP_025744658.1